EMBL GEMs Thermus filiformis ATCC 43280: genome-scale metabolic model of Thermus filiformis ATCC 43280
Built automatically with CarveMe from the RefSeq genome (Machado et al. 2018, PMID 30192979).

The model has 1300 reactions, 938 metabolites and 613 genes. Metabolites by compartment: cytosol 739, periplasm 116, extracellular space 83.
The model file names no subsystems; reactions are grouped by the subsystem or pathway that their identifiers have in BiGG, VMH, KEGG or MetaCyc, so a group may be only a fragment of its pathway.

Subsystems (reactions, genes):
- Cofactor and Prosthetic Group Biosynthesis: 115, 91
- Glycerophospholipid metabolism: 104, 13
- Cell Envelope Biosynthesis: 102, 31
- Exchange and demand reactions: 87, 0
- Nucleotide Salvage Pathway: 84, 41
- Alternate Carbon Metabolism: 77, 63
- Transport, Inner Membrane: 74, 34
- Membrane Lipid Metabolism: 51, 26
- Transport: 45, 34
- Inorganic Ion Transport and Metabolism: 38, 22
- Arginine and proline metabolism: 33, 36
- Transport, extracellular: 25, 10
- Transport, Outer Membrane Porin: 24, 0
- Purine and Pyrimidine Biosynthesis: 23, 20
- Tyrosine, Tryptophan, and Phenylalanine Metabolism: 21, 23
- Reactions with no subsystem: 19, 12
- Glycolysis / Gluconeogenesis: 19, 32
- Valine, leucine, and isoleucine metabolism: 18, 15
- Murein Recycling: 17, 8
- Methionine Metabolism: 15, 8
- Amino Acid Metabolism: 12, 10
- Citric Acid Cycle: 12, 16
- Vitamins and Cofactor Biosynthesis: 12, 11
- Oxidative Phosphorylation: 12, 14
- Glycine and Serine Metabolism: 10, 10
- Threonine and Lysine Metabolism: 10, 10
- Cysteine Metabolism: 9, 7
- Histidine metabolism: 9, 12
- Folate Metabolism: 9, 7
- Nucleotides and nucleic acids: 8, 4
- Pentose phosphate pathway: 8, 8
- Lipids: 7, 6
- Pyruvate metabolism: 7, 7
- Alanine and Aspartate Metabolism: 7, 7
- Amino acids and related molecules: 7, 6
- Valine, leucine and isoleucine degradation: 7, 7
- Anaplerotic Reactions: 7, 9
- 4 hydroxyphenylacetate catabolism: 6, 4
- Lysine metabolism: 6, 6
- Pyrimidine metabolism: 6, 5
- Aromatic Compounds Degradation, B Ketoadipate pathway: 5, 3
- Aromatic Compounds Degradation, Toluene Pathway: 5, 5
- Carbohydrates and related molecules: 5, 3
- Central Metabolism: 5, 7
- Murein Biosynthesis: 5, 3
- Transport, Outer Membrane: 4, 0
- Aromatic Compound degradation: 4, 2
- Energy Metabolism: 4, 6
- Galactose metabolism: 4, 1
- Glyoxylate and dicarboxylate metabolism: 4, 7
- NAD Metabolism: 4, 3
- Fatty Acid Degradation: 3, 4
- Nucleotide Metabolism: 3, 3
- TCA cycle: 3, 5
- Methylglyoxal Metabolism: 3, 5
- Sulfur metabolism: 3, 1
- Purine metabolism: 3, 3
- Fatty acid activation: 3, 3
- Glutamate metabolism: 3, 3
- Fatty acid synthesis: 3, 2
- Propanoate metabolism: 2, 2
- Nucleotides: 2, 2
- Tryptophan metabolism: 2, 3
- Folate biosynthesis: 2, 2
- Riboflavin metabolism: 2, 1
- Fatty Acid Metabolism: 2, 0
- Glycine, serine and threonine metabolism: 2, 4
- Nitrogen metabolism: 2, 2
- Glyoxylate Metabolism: 2, 1
- Calvin cycle/Pentose phosphate pathway: 2, 1
- Tyrosine metabolism: 2, 2
- Mannitol Metabolism: 2, 1
- Biomass and maintenance functions: 2, 2
- Gluconeogenesis: 2, 2
- Benzoate degradation: 1, 1
- Pyruvate Met: 1, 1
- Thiamine metabolism: 1, 1
- IMP Biosynthesis: 1, 2
- Other Amino Acid Metabolism: 1, 1
- Lysine biosynthesis: 1, 0
- UTP/CTP de novo Synthesis: 1, 1
- Fructose and mannose metabolism: 1, 3
- Wood Ljungadhl Pathway: 1, 2
- Phosphate and sulfur: 1, 0
- Membrane bioenergetics: 1, 1
- Respiratory chain: 1, 0
- One carbon pool by folate: 1, 0
- Butanoate metabolism: 1, 0
- Glycine, serine, alanine, and threonine metabolism: 1, 1
- Citrate cycle (TCA cycle): 1, 1
- Fatty acid elongation: 1, 2
- Starch and sucrose metabolism: 1, 2
- Polyprenyl Metabolism: 1, 1
- Terpenoid backbone biosynthesis: 1, 1
- Photosynthesis: 1, 1
- 1 2 Propanediol Catabolism: 1, 0
- Nicotinate and nicotinamide metabolism: 1, 1
- Other: 1, 0
- Photorespiration/Glyoxylate Degredation: 1, 0
- Respiration: 1, 1
- ATP-driven transport: 1, 3
- Carbon fixation: 1, 2
- Cofactor Metabolism: 1, 0
- Alanine, aspartate and glutamate metabolism: 1, 1
- Oxidoreduction of electron transfer metabolites: 1, 1
- Cofactor and Prosthetic Group Metabolism: 1, 2
- Nucleotide interconversion: 1, 0
- Aminosugar metabolism: 1, 2

Biomass reaction Biomass reaction: 0.000215957 10-Formyltetrahydrofolate + 0.497466 L-Alanine + 0.000215957 S-Adenosyl-L-methionine + 0.286451 L-Arginine + 0.233442 L-Asparagine + 0.233442 L-Aspartate + 52.4155 ATP + 0.00504062 Calcium + 0.00504062 Chloride + 0.000557809 Coenzyme A + 9.68419e-05 Co2+ + 0.129292 CTP + 0.000686609 Cu2+ + 0.0886878 L-Cysteine + 0.0253397 DATP + 0.0261638 DCTP + 0.0261638 DGTP + 0.0253397 DTTP + 0.000215957 Flavin adenine dinucleotide oxidized + 0.00650293 Fe2+ + 0.00756142 Fe3+ + 0.254849 L-Glutamine + 0.254849 L-Glutamate + 0.59329 Glycine + 0.208303 GTP + 47.0666 H2O + 0.0917461 L-Histidine + 0.281354 L-Isoleucine + 0.189029 Potassium + 0.436303 L-Leucine + 0.332324 L-Lysine + 0.148832 L-Methionine + 0.00840103 Magnesium + 0.000215957 5,10-Methylenetetrahydrofolate + 0.000669178 Mn2+ + 9.68419e-05 Menaquinol 8 + 0.00177318 Nicotinamide adenine dinucleotide + 0.000432883 Nicotinamide adenine dinucleotide phosphate + 0.179414 L-Phenylalanine + 0.214074 L-Proline + 0.000215957 Pyridoxal 5'-phosphate + 0.000215957 Riboflavin + 0.208977 L-Serine + 0.004201 Sulfate + 0.000215957 5,6,7,8-Tetrahydrofolate + 0.000215957 Thiamine diphosphate + 0.245675 L-Threonine + 0.0550478 L-Tryptophan + 0.133541 L-Tyrosine + 0.0968419 Undecaprenyl-diphospho-N-acetylmuramoyl-(N-acetylglucosamine)-L-ala-D-glu-meso-2,6-diaminopimeloyl-D-ala-D-ala + 0.139553 UTP + 0.409798 L-Valine + 0.000330231 Zinc => 52.2462 ADP + 52.2462 H+ + 52.242 Phosphate + 0.749462 Diphosphate